Lipoprotein biosynthesis (N-acyl transfer) in Afipia massiliensis

Class: Protein modification. Proteins placed by automatic annotation (unreviewed entries).

Member: apolipoprotein N-acyltransferase (EC 2.3.1.269). Genes: lnt (YH63_006470, A0A4U6BLF3)
  N-terminal S-1,2-diacyl-sn-glyceryl-L-cysteinyl-[lipoprotein] + a glycerophospholipid = N-acyl-S-1,2-diacyl-sn-glyceryl-L-cysteinyl-[lipoprotein] + a 2-acyl-sn-glycero-3-phospholipid + H(+) [RHEA:48228]
